# Coenzyme metabolism > NAD/NADP biosynthesis > de-novo pathway

Organism: Avicennia marina
Source: MapMan bin assignment (PLAZA 5.0)

Coenzyme metabolism > NAD/NADP biosynthesis > de-novo pathway > aspartate oxidase (1):
- MSTRG.3299

Coenzyme metabolism > NAD/NADP biosynthesis > de-novo pathway > quinolinate synthase (1):
- MSTRG.23173

Coenzyme metabolism > NAD/NADP biosynthesis > de-novo pathway > quinolinate phosphoribosyl transferase (1):
MSTRG.895

Identifier: 7.9.1
Parent bin: Coenzyme metabolism > NAD/NADP biosynthesis
Child terms with annotated genes: Coenzyme metabolism > NAD/NADP biosynthesis > de-novo pathway > aspartate oxidase (1); Coenzyme metabolism > NAD/NADP biosynthesis > de-novo pathway > quinolinate synthase (1); Coenzyme metabolism > NAD/NADP biosynthesis > de-novo pathway > quinolinate phosphoribosyl transferase (1)
